MapMan bin: RNA processing > mRNA sequestration > mRNA-binding regulatory factor (RBP45/47)
Species: Panicum hallii
Database: MapMan bin assignment (PLAZA 5.0)
Identifier: 16.8.4
Parent bin: RNA processing > mRNA sequestration

Genes assigned to this bin (10):
Pahal.1G275400, Pahal.2G002100, Pahal.2G292700, Pahal.2G390400, Pahal.6G058900, Pahal.7G170400, Pahal.7G298800, Pahal.9G180600, Pahal.9G463500, Pahal.9G586000
